Organism: Acer truncatum
Source: MapMan bin assignment (PLAZA 5.0)

Genes assigned to this bin (1):
- Atru.BG.300.p

MapMan bin: RNA biosynthesis > organelle machinery > RNA polymerase activities > plastid-encoded RNA polymerase (PEP) complex > essential co-factor components > component PAP5/TAC12
Identifier: 15.6.1.2.2.5
Parent bin: RNA biosynthesis > organelle machinery > RNA polymerase activities > plastid-encoded RNA polymerase (PEP) complex > essential co-factor components
